Pentose phosphate pathway in Micromonospora narathiwatensis

Class: Carbohydrate degradation. Proteins placed by automatic annotation (unreviewed entries).

Sub-pathway: D-glyceraldehyde 3-phosphate and beta-D-fructose 6-phosphate from D-ribose 5-phosphate and D-xylulose 5-phosphate (non-oxidative stage)
Step 2 of 3: transaldolase (EC 2.2.1.2). Genes: tal (GA0070621_2981, A0A1A8ZV24)
  D-sedoheptulose 7-phosphate + D-glyceraldehyde 3-phosphate = D-erythrose 4-phosphate + beta-D-fructose 6-phosphate [RHEA:17053]

Sub-pathway: D-ribulose 5-phosphate from D-glucose 6-phosphate (oxidative stage)
Step 1 of 3: glucose-6-phosphate dehydrogenase (NADP(+)) (EC 1.1.1.49); glucose-6-phosphate dehydrogenase [NAD(P)(+)] (EC 1.1.1.363). Genes: zwf (GA0070621_2983, A0A1A8ZV53)
  D-glucose 6-phosphate + NADP(+) = 6-phospho-D-glucono-1,5-lactone + NADPH + H(+) [RHEA:15841]
Step 2 of 3: 6-phosphogluconolactonase (EC 3.1.1.31). Genes: pgl (GA0070621_2985, A0A1A8ZV11)
  6-phospho-D-glucono-1,5-lactone + H2O = 6-phospho-D-gluconate + H(+) [RHEA:12556]
Step 3 of 3: phosphogluconate dehydrogenase (NADP(+)-dependent, decarboxylating) (EC 1.1.1.44). Genes: GA0070621_3482 (A0A1A9A0B6)
  6-phospho-D-gluconate + NADP(+) = D-ribulose 5-phosphate + CO2 + NADPH [RHEA:10116]
